Organism: Mus musculus (translated from human by orthology)

Regulation collected from pathway and interaction resources:
1. Prkca acts on [this gene product] [HPRD, PhosphoPoint, PhosphoSite, iPTMnet, phosphoELM; PMID 1321150, 92332567]
2. Prkcb (Protein kinase C beta type) acts on [this gene product] [HPRD, NetworKIN, PhosphoPoint, phosphoELM; PMID 1321150, 17570479]
3. Prkce (Protein kinase C epsilon type) inhibits [this gene product] [HPRD, SIGNOR, iPTMnet, phosphoELM; PMID 1321150, 17875639]
4. Camk2a (Calcium/calmodulin-dependent protein kinase type II subunit alpha) acts on [this gene product] [phosphoELM; PMID 8027073]
5. Signalling regulators without a cited paper, each acts on [this gene product]: Prkcd, Prkcg [HPRD, phosphoELM]
6. Foxo1 (Forkhead box protein O1) represses transcription of [this gene product] [ExTRI, NTNU.Curated; PMID 16670091]
7. Ikzf1 represses transcription of [this gene product] [ExTRI, NTNU.Curated; PMID 19414557]
8. Phosphorylation at Ser365 by Prkce [PhosphoSite]
9. Phosphorylation at Ser381 by Camk2a [PhosphoSite]
10. Phosphorylation at Ser393 by Camk2a [PhosphoSite]
11. Phosphorylation at Thr395 by Camk2a [KEA, PhosphoSite; PMID 8027073]
12. Phosphorylation at Tyr411 by Fyn [PhosphoSite]; Src [PhosphoSite]
13. Phosphorylation at Tyr413 by Fyn [PhosphoSite]; Src [PhosphoSite]
14. Binding partners, no direction known: Gabarap [BioGRID, HINT, HPRD, Lit-BM-17; PMID 11948245, 12367594, 9892355]; [this gene product] [HINT, HPRD; PMID 11948245, 9892355]

Target: Gabrg2
Identifier: P22723
Protein name: Gamma-aminobutyric acid receptor subunit gamma-2